D-myo-inositol-5-phosphate metabolism

Organism: Oropetium thomaeum
Source: OthomaeumCyc enzyme list, placed on PMN pathways by enzyme name (computationally predicted pathway/genome database)

Reactions in order:
1. a 1-phosphatidyl-1D-myo-inositol 4,5-bisphosphate + H2O => a 1-phosphatidyl-1D-myo-inositol 5-phosphate + phosphate (EC 3.1.3.78; RXN-9779)
   no enzyme is linked to this step in the database
   follows step 3
2. 1-phosphatidyl-1D-myo-inositol 3,5-bisphosphate + H2O => a 1-phosphatidyl-1D-myo-inositol 5-phosphate + phosphate (EC 3.1.3.95; RXN-10958)
   enzyme: phosphatidylinositol-3,5-bisphosphate 3-phosphatase, encoded by Oropetium_20150105_14501
3. a 1-phosphatidyl-1D-myo-inositol 5-phosphate + ATP => a 1-phosphatidyl-1D-myo-inositol 4,5-bisphosphate + ADP + H+ (EC 2.7.1.149; 2.7.1.149-RXN)
   no enzyme is linked to this step in the database
   follows step 1
4. a 1-phosphatidyl-1D-myo-inositol 4,5-bisphosphate + H2O => a 1,2-diacyl-sn-glycerol + D-myo-inositol (1,4,5)-trisphosphate + H+ (EC 3.1.4.11; 3.1.4.11-RXN)
   enzyme: 1-phosphatidylinositol-4,5-bisphosphate phosphodiesterase, encoded by Oropetium_20150105_10116, Oropetium_20150105_22214, Oropetium_20150105_22215, Oropetium_20150105_15405, Oropetium_20150105_25925, Oropetium_20150105_00989

Genes (7): Oropetium_20150105_14501, Oropetium_20150105_10116, Oropetium_20150105_22214, Oropetium_20150105_22215, Oropetium_20150105_15405, Oropetium_20150105_25925, Oropetium_20150105_00989

Identifier: PWY-6367
Pathway class: Cyclitol Biosynthesis; Phospholipid Biosynthesis
Linked pathways: 1-phosphatidyl-1D-myo-inositol 3,5-bisphosphate -> 3-phosphoinositide biosynthesis; D-myo-inositol (1,4,5)-trisphosphate -> D-myo-inositol (1,4,5)-trisphosphate degradation -> D-myo-inositol (1,3,4)-trisphosphate biosynthesis
Evidence in the reference record: experimental
References: PMID 18774718

Summary (from the reference record of this pathway):
General Background myo-Inositol-containing phospholipids play an important role in the control of cellular functions within eukaryotic cells, being part of the intracellular signal transductions pathways from various regulators, including hormones, neurotransmitters, growth factors, and serum [PMID 164246]. When these regulators interact with their receptors in cell membranes, they induce the hydrolysis of certain phosphoinositides to produce second messenger molecules. phosphatidylinositol 5-phosphate was discovered in 1997 in mammalian fibroblasts as a source for phosphatidylinositol 4,5-bisphosphate [PMID 9367159], and is still considered the least-characterized member of the phosphoinositol family. It is believed to play a role as a regulator of membrane trafficking [PMID 18774718]. The best established pathway for the synthesis of phosphatidylinositol 5-phosphate is the dephosphorylation of 1-phosphatidyl-1D-myo-inositol 3,5-bisphosphate, catalyzed by a number of myotubularin-related phosphatases, such as MTMR3 [PMID 11676921] and MTMR14 [PMID 17008356]. Another source for the compound is the removal of the 4-phosphate group from a 1-phosphatidyl-1D-myo-inositol 4,5-bisphosphate by either of two dedicated phsphatases, encoded by TMEM55A and TMEM55B [PMID 16365287]. It has been shown that phosphatidylinositol 5-phosphate is phosphorylated to a 1-phosphatidyl-1D-myo-inositol 4,5-bisphosphate by phosphatidylinositol-5-phosphate 4-kinase, encoded by PIP4K2A [PMID 9367159]. However, the concentration of phosphatidylinositol 5-phosphate in the cell is very low (about 2% of phosphatidylinositol 4-phosphate), and thus it is unlikely that its main role is as a source of a 1-phosphatidyl-1D-myo-inositol 4,5-bisphosphate biosynthesis. However, the exact role of this compound in the cell is still unknown.
